Organism: Massilia eburnea. Proteins placed by automatic annotation (unreviewed entries).

Sub-pathway: FAD from FMN
Step 1 of 1: FAD synthase (EC 2.7.7.2); riboflavin kinase (EC 2.7.1.26). Genes: GM658_10305 (A0A6L6QH83)
  FMN + ATP + H(+) = FAD + diphosphate [RHEA:17237]
  riboflavin + ATP = FMN + ADP + H(+) [RHEA:14357]

Pathway: FAD biosynthesis (cofactor biosynthesis) in Massilia eburnea.
